A KEGG organism pathway
Organism: Streptomyces huangiella (Prokaryotes > Bacteria > Actinomycetota > Streptomyces)
Derived from the reference map by orthology, which does not show that the pathway is active here.
Only part of this genome's gene assignments is listed here.

Reaction sequence 1 (genes listed for only part of it):
1) Chorismate <=> Prephenate (R01715, EC 5.4.99.5). Catalysed by chorismate mutase: aroH (ABVG11_29230).
2) Prephenate => Phenylpyruvate. Prephenate <=> Phenylpyruvate + H2O + CO2 (R01373, EC 4.2.1.51). Catalysed by prephenate dehydratase: pheA (ABVG11_19130).
3) Phenylpyruvate <=> L-Phenylalanine. Reaction R00694.

Further reactions:
2-Dehydro-3-deoxy-D-arabino-heptonate 7-phosphate => 3-Dehydroquinate. 2-Dehydro-3-deoxy-D-arabino-heptonate 7-phosphate <=> 3-Dehydroquinate + Orthophosphate (R03083, EC 4.2.3.4). Catalysed by 3-dehydroquinate synthase: aroB (ABVG11_07380).
3-Dehydroquinate <=> 3-Dehydroshikimate. 3-Dehydroquinate <=> 3-Dehydroshikimate + H2O (R03084, EC 4.2.1.10). Catalysed by 3-dehydroquinate dehydratase II: aroQ (ABVG11_03880).
Shikimate 3-phosphate <=> 5-O-(1-Carboxyvinyl)-3-phosphoshikimate. Phosphoenolpyruvate + Shikimate 3-phosphate <=> Orthophosphate + 5-O-(1-Carboxyvinyl)-3-phosphoshikimate (R03460, EC 2.5.1.19). Catalysed by 3-phosphoshikimate 1-carboxyvinyltransferase: aroA (ABVG11_13215).
5-O-(1-Carboxyvinyl)-3-phosphoshikimate => Chorismate. 5-O-(1-Carboxyvinyl)-3-phosphoshikimate <=> Chorismate + Orthophosphate (R01714, EC 4.2.3.5). Catalysed by chorismate synthase: aroC (ABVG11_07390).
Indoleglycerol phosphate <=> L-Tryptophan. L-Serine + Indoleglycerol phosphate <=> L-Tryptophan + D-Glyceraldehyde 3-phosphate + H2O (R02722, EC 4.2.1.20). Catalysed by tryptophan synthase alpha chain: trpA (ABVG11_28050), trpA (ABVG11_31405).
L-Arogenate => L-Phenylalanine. L-Arogenate <=> L-Phenylalanine + H2O + CO2 (R00691, EC 4.2.1.51). Catalysed by prephenate dehydratase: pheA.
Indoleglycerol phosphate <=> Indole. Indoleglycerol phosphate <=> Indole + D-Glyceraldehyde 3-phosphate (R02340, EC 4.2.1.20). Catalysed by tryptophan synthase alpha chain: trpA.
Indole => L-Tryptophan. L-Serine + Indole <=> L-Tryptophan + H2O (R00674, EC 4.2.1.20). Catalysed by tryptophan synthase alpha chain: trpA.

The pathway described above: Phenylalanine, tyrosine and tryptophan biosynthesis - Streptomyces huangiella
KEGG pathway shug00400
Class: Metabolism > Amino acid metabolism
